L-serine biosynthesis in Nitrospirillum amazonense

Class: Amino-acid biosynthesis. Proteins placed by automatic annotation (unreviewed entries).

Sub-pathway: L-serine from 3-phospho-D-glycerate
Step 1 of 3: phosphoglycerate dehydrogenase (EC 1.1.1.95); 2-oxoglutarate reductase (EC 1.1.1.399). Genes: FBZ90_10239 (A0A560HHM3), FBZ88_107281 (A0A560JQX3)
  (2R)-3-phosphoglycerate + NAD(+) = 3-phosphooxypyruvate + NADH + H(+) [RHEA:12641]
  (R)-2-hydroxyglutarate + NAD(+) = 2-oxoglutarate + NADH + H(+) [RHEA:49612]
Step 2 of 3: phosphoserine transaminase (EC 2.6.1.52). Genes: FBZ88_107280 (A0A560FZP2), FBZ90_10240 (A0A560HIL7)
  O-phospho-L-serine + 2-oxoglutarate = 3-phosphooxypyruvate + L-glutamate [RHEA:14329]
Step 3 of 3: phosphoserine phosphatase (EC 3.1.3.3). Genes: FBZ88_112105 (A0A560FRP8)
  O-phospho-L-serine + H2O = L-serine + phosphate [RHEA:21208]
  O-phospho-D-serine + H2O = D-serine + phosphate [RHEA:24873]
Step 3 of 3: phosphoserine phosphatase (EC 3.1.3.3). Genes: FBZ90_11884 (A0A560GQR6)
  O-phospho-D-serine + H2O = D-serine + phosphate [RHEA:24873]
  O-phospho-L-serine + H2O = L-serine + phosphate [RHEA:21208]
